Target: SP4
Organism: Homo sapiens
Evidence: text mining, prediction, high-throughput screens or automatic expansion of pathway diagrams; not curated as such by hand
Identifier: Q02446
Protein name: Transcription factor Sp4

Text-mined or predicted regulation:
- PRKCB (Protein kinase C beta type) acts on SP4 [NetworKIN; PMID 17570479]
- SP3 (Transcription factor Sp3) induces transcription of SP4 [ExTRI; PMID 11245974, 20096088, 21958735]
- SP4 (Transcription factor Sp4) induces transcription of SP4 [ExTRI, ReMap, DoRothEA confidence D; PMID 10501656, 24219545, 7607696]
- FOSB+JUN complex induces transcription of SP4 [ExTRI; PMID 10501656]
- FOSB+JUNB complex induces transcription of SP4 [ExTRI; PMID 10501656]
- FOSB+JUND complex induces transcription of SP4 [ExTRI; PMID 10501656]
- FOSL1+JUN complex induces transcription of SP4 [ExTRI; PMID 10501656]
- FOSL1+JUNB complex induces transcription of SP4 [ExTRI; PMID 10501656]
- FOSL1+JUND complex induces transcription of SP4 [ExTRI; PMID 10501656]
- FOSL2+JUN complex induces transcription of SP4 [ExTRI; PMID 10501656]
- FOSL2+JUNB complex induces transcription of SP4 [ExTRI; PMID 10501656]
- FOSL2+JUND complex induces transcription of SP4 [ExTRI; PMID 10501656]
- FOS+JUN complex induces transcription of SP4 [ExTRI; PMID 10501656]
- FOS+JUNB complex induces transcription of SP4 [ExTRI; PMID 10501656]
- FOS+JUND complex induces transcription of SP4 [ExTRI; PMID 10501656]
- JUN complex induces transcription of SP4 [ExTRI; PMID 10501656]
- JUNB complex induces transcription of SP4 [ExTRI; PMID 10501656]
- JUNB+JUND complex induces transcription of SP4 [ExTRI; PMID 10501656]
- JUND complex induces transcription of SP4 [ExTRI; PMID 10501656]
- JUN+JUNB complex induces transcription of SP4 [ExTRI; PMID 10501656]
- JUN+JUND complex induces transcription of SP4 [ExTRI; PMID 10501656]
- MAZ (Myc-associated zinc finger protein) induces transcription of SP4 [ExTRI; PMID 11245974]
- Transcription factors without a cited paper, each regulates transcription of SP4: CEBPA, CTCF, EGR1, ETS1, FOS, FOXA1, GATA3, SPI1, TFAP2C [PAZAR, DoRothEA confidence D]; DEAF1, NFYB [ReMap, DoRothEA confidence D]
- Phosphorylation at Thr138 by PRKCB [KEA; PMID 17570479]